Glycolysis in Listeria grandensis FSL F6-0971

Class: Carbohydrate degradation. Proteins placed by automatic annotation (unreviewed entries).

Sub-pathway: D-glyceraldehyde 3-phosphate and glycerone phosphate from D-glucose
Step 2 of 4: glucose-6-phosphate isomerase (EC 5.3.1.9). Genes: pgi (PGRAN_12691, W7BQL4)
  alpha-D-glucose 6-phosphate = beta-D-fructose 6-phosphate [RHEA:11816]
Step 3 of 4: 6-phosphofructokinase (EC 2.7.1.11). Genes: pfkA (PGRAN_10203, W7BE04)
  beta-D-fructose 6-phosphate + ATP = beta-D-fructose 1,6-bisphosphate + ADP + H(+) [RHEA:16109]

Sub-pathway: D-glyceraldehyde 3-phosphate from glycerone phosphate
Step 1 of 1: triose-phosphate isomerase (EC 5.3.1.1). Genes: tpiA (PGRAN_12926, W7BH23)
  D-glyceraldehyde 3-phosphate = dihydroxyacetone phosphate [RHEA:18585]

Sub-pathway: pyruvate from D-glyceraldehyde 3-phosphate
Step 2 of 5: phosphoglycerate kinase (EC 2.7.2.3). Genes: pgk (PGRAN_12931, W7B9B8)
  (2R)-3-phosphoglycerate + ATP = (2R)-3-phospho-glyceroyl phosphate + ADP [RHEA:14801]
Step 3 of 5: phosphoglycerate mutase (2,3-diphosphoglycerate-dependent) (EC 5.4.2.11); phosphoglycerate mutase (2,3-diphosphoglycerate-independent) (EC 5.4.2.12). Genes: gpmI (PGRAN_12921, W7BCQ0), gpmA (PGRAN_11118, W7BI79)
  (2R)-2-phosphoglycerate = (2R)-3-phosphoglycerate [RHEA:15901]
Step 4 of 5: phosphopyruvate hydratase (EC 4.2.1.11). Genes: eno (PGRAN_12916, W7B5F3)
  (2R)-2-phosphoglycerate = phosphoenolpyruvate + H2O [RHEA:10164]
Step 5 of 5: pyruvate kinase (EC 2.7.1.40). Genes: PGRAN_10213 (W7BAM1)
  pyruvate + ATP = phosphoenolpyruvate + ADP + H(+) [RHEA:18157]

Not placed at a step:
Other members. Genes: PGRAN_10208 (W7BIK3)
